Sinorhizobium fredii CCBAU45436 (CarolinSchulte/bacteroid-metabolism): Pentose Phosphate Pathway
Organism: Ensifer fredii
11 reactions and 11 genes.

1. glucose 6-phosphate dehydrogenase, EC 1.1.1.49
   NADP+ + D-Glucose 6-phosphate => H+ + NADPH + 6-phospho-D-glucono-1,5-lactone  (cytosol)
   Genes: COBRAProtein292 [AB395_0000353]

2. 6-phosphogluconolactonase, EC 3.1.1.31
   H2O + 6-phospho-D-glucono-1,5-lactone => H+ + 6-Phospho-D-gluconate  (cytosol)
   Genes: COBRAProtein288 [AB395_0000352]

3. 6-phosphogluconate dehydratase, EC 4.2.1.12
   6-Phospho-D-gluconate => H2O + 2-Dehydro-3-deoxy-D-gluconate 6-phosphate  (cytosol)
   Genes: COBRAProtein285 [AB395_0000350]

4. 2-dehydro-3-deoxy-phosphogluconate aldolase, EC 4.1.2.14
   2-Dehydro-3-deoxy-D-gluconate 6-phosphate => Glyceraldehyde 3-phosphate + Pyruvate  (cytosol)
   Genes: COBRAProtein257 [AB395_00003246]

5. transketolase, EC 2.2.1.1
   D-Xylulose 5-phosphate + alpha-D-Ribose 5-phosphate <=> Glyceraldehyde 3-phosphate + Sedoheptulose 7-phosphate  (cytosol)
   Genes: COBRAProtein230 [AB395_00003102]

6. transaldolase, EC 2.2.1.2
   Glyceraldehyde 3-phosphate + Sedoheptulose 7-phosphate <=> D-Fructose 6-phosphate + D-Erythrose 4-phosphate  (cytosol)
   Genes: COBRAProtein173 [AB395_00002363]

7. transketolase, EC 2.2.1.1
   D-Xylulose 5-phosphate + D-Erythrose 4-phosphate <=> Glyceraldehyde 3-phosphate + D-Fructose 6-phosphate  (cytosol)
   Genes: COBRAProtein230 [AB395_00003102]

8. phosphogluconate dehydrogenase, EC 1.1.1.44
   NADP+ + 6-Phospho-D-gluconate => NADPH + CO2 + D-Ribulose 5-phosphate  (cytosol)
   Genes: COBRAProtein108 [AB395_00001846]

9. ribulose 5-phosphate 3-epimerase, EC 5.1.3.1
   D-Ribulose 5-phosphate <=> D-Xylulose 5-phosphate  (cytosol)
   Genes: COBRAProtein444 [AB395_00005742]

10. ribose-5-phosphate isomerase, EC 5.3.1.6
   alpha-D-Ribose 5-phosphate <=> D-Ribulose 5-phosphate  (cytosol)
   Genes: COBRAProtein416 [AB395_00005299]

11. ribokinase reversible, EC 2.7.1.15
   ATP + D-Ribose <=> alpha-D-Ribose 5-phosphate + ADP  (cytosol)
   Genes: COBRAProtein436 [AB395_00005620] or COBRAProtein445 [AB395_000058]